large cell neuroendocrine carcinoma
Mus musculus, Rat Genome Database disease ontology annotations

A lung large cell carcinoma that derives from neuroendocrine cells.

Identifier: DOID:0050872
Parent terms: is a large cell carcinoma; is a lung large cell carcinoma
Evidence codes: ISO sequence orthology

Genes annotated directly (1):
- Slc7a5 (solute carrier family 7 (cationic amino acid transporter, y+ system), member 5): disease progression, ISO PMID:18440724
